Guanine degradation in Pelagibacterium lacus

Class: Purine metabolism. Proteins placed by automatic annotation (unreviewed entries).

Sub-pathway: xanthine from guanine
Step 1 of 1: guanine deaminase (EC 3.5.4.3). Genes: guaD (DVH29_07755, A0A369W3G6)
  guanine + H2O + H(+) = xanthine + NH4(+) [RHEA:14665]
